# O-Antigen nucleotide sugar biosynthesis - Candidatus Profftia tarda
KEGG pathway ptf00541
Organism: Candidatus Profftia tarda (Prokaryotes > Bacteria > Enterobacteria > Profftia)
Projected from a reference pathway through KEGG orthologs, so not all of it need apply to this organism.
Only part of this genome's gene assignments is listed here.
Class: Metabolism > Glycan biosynthesis and metabolism

## ADP-LDmanHep biosynthesis, sedoheptulose-7P => ADP-LDmanHep (module M00064, partly present)
Step 1: Sedoheptulose 7-phosphate <=> D-glycero-beta-D-manno-Heptose 7-phosphate (R05645, EC 5.3.1.28). Catalysed by D-sedoheptulose 7-phosphate isomerase: gmhA (PROFFT_A_01120).
Step 2: D-glycero-beta-D-manno-Heptose 7-phosphate => D-glycero-beta-D-manno-Heptose 1,7-bisphosphate. ATP + D-glycero-beta-D-manno-Heptose 7-phosphate <=> ADP + D-glycero-beta-D-manno-Heptose 1,7-bisphosphate (R05646, EC 2.7.1.167). Catalysed by D-beta-D-heptose 7-phosphate kinase / D-beta-D-heptose 1-phosphate adenosyltransferase: hldE (PROFFT_A_01130).
Step 3: D-glycero-beta-D-manno-Heptose 1,7-bisphosphate => D-glycero-beta-D-manno-Heptose 1-phosphate. Reaction R05647.
Step 4: D-glycero-beta-D-manno-Heptose 1-phosphate => ADP-D-glycero-beta-D-manno-heptose. ATP + D-glycero-beta-D-manno-Heptose 1-phosphate <=> Diphosphate + ADP-D-glycero-beta-D-manno-heptose (R05644, EC 2.7.7.70). Catalysed by D-beta-D-heptose 7-phosphate kinase / D-beta-D-heptose 1-phosphate adenosyltransferase: hldE.
Step 5: ADP-D-glycero-beta-D-manno-heptose <=> ADP-L-glycero-beta-D-manno-heptose (R05176, EC 5.1.3.20). Catalysed by ADP-L-glycero-D-manno-heptose 6-epimerase: hldD (PROFFT_A_02770).

## CMP-KDO biosynthesis, ribulose-5P => CMP-KDO (module M00063, partly present)
Step 1: D-Ribulose 5-phosphate <=> D-Arabinose 5-phosphate. D-Arabinose 5-phosphate <=> D-Ribulose 5-phosphate (R01530, EC 5.3.1.13). Catalysed by arabinose-5-phosphate isomerase: kdsD (PROFFT_A_01110).
Step 2: D-Arabinose 5-phosphate => 3-Deoxy-D-manno-octulosonate 8-phosphate. 3-Deoxy-D-manno-octulosonate 8-phosphate + Orthophosphate <=> Phosphoenolpyruvate + D-Arabinose 5-phosphate + H2O (R03254, EC 2.5.1.55). Catalysed by 2-dehydro-3-deoxyphosphooctonate aldolase (KDO 8-P synthase): kdsA (PROFFT_A_00860).
Step 3: 3-Deoxy-D-manno-octulosonate 8-phosphate => 3-Deoxy-D-manno-octulosonate. Reaction R03350.
Step 4: 3-Deoxy-D-manno-octulosonate => CMP-3-deoxy-D-manno-octulosonate. CTP + 3-Deoxy-D-manno-octulosonate <=> Diphosphate + CMP-3-deoxy-D-manno-octulosonate (R03351, EC 2.7.7.38). Catalysed by 3-deoxy-manno-octulosonate cytidylyltransferase (CMP-KDO synthetase): kdsB (PROFFT_A_01330).

## Further reactions
* Sedoheptulose 7-phosphate <=> D-glycero-alpha-D-manno-Heptose 7-phosphate (R09769, EC 5.3.1.28). Catalysed by D-sedoheptulose 7-phosphate isomerase: gmhA.
* N-Acetyl-alpha-D-glucosamine 1-phosphate => UDP-N-acetyl-alpha-D-glucosamine. UTP + N-Acetyl-alpha-D-glucosamine 1-phosphate <=> Diphosphate + UDP-N-acetyl-alpha-D-glucosamine (R00416, EC 2.7.7.23). Catalysed by bifunctional UDP-N-acetylglucosamine pyrophosphorylase / glucosamine-1-phosphate N-acetyltransferase: glmU (PROFFT_A_01570).
